Purine nucleoside salvage in Cellulomonas carbonis T26

Class: Purine metabolism. Proteins placed by automatic annotation (unreviewed entries).

Member: purine-nucleoside phosphorylase (EC 2.4.2.1). Genes: N868_18725 (A0A0A0BQ78)
  a purine 2'-deoxy-D-ribonucleoside + phosphate = a purine nucleobase + 2-deoxy-alpha-D-ribose 1-phosphate [RHEA:36431]
